# Protein translocation > nucleus > nucleocytoplasmic transport > cargo receptor activities > import karyopherin (IMB5)

Organism: Lonicera japonica
Source: MapMan bin assignment (PLAZA 5.0)

Genes assigned to this bin (1):
- Lj3C1023G11

Identifier: 23.5.1.2.6
Parent bin: Protein translocation > nucleus > nucleocytoplasmic transport > cargo receptor activities
